Organism: Zea mays

Inferred computationally, by protein orthology, from the curated rice pathway; names of forms and residue numbers follow that pathway's proteins.

Steps in order:

Step 1. pantoyl lactone+beta-alanine->pantothenate
pantoyl lactone + b-Ala → PanK
Takes place in: cytosol
Catalysed by: LOC100191171, pantoate-beta-alanine ligase activity (EC 6.3.2.1)
Where:
  pantoyl lactone = (R)-pantolactone
  b-Ala = beta-alanine zwitterion
  PanK = (R)-pantothenate
Next: step 2

Step 2. Pantothenate kinase
PanK + ATP → ADP + PPanK
Takes place in: cytosol
Catalysed by: Pantothenate kinase.
Where:
  PPanK = (R)-4'-phosphonatopantothenate(3-)
  Pantothenate kinase. = any of LOC100283180, LOC103633092, LOC100282453, LOC100191860
Follows, from another pathway: Pantoate--beta-alanine ligase

Members (5): LOC100191171, LOC100191860, LOC100282453, LOC100283180, LOC103633092

Pathway: Pantothenate and coenzyme A biosynthesis III
Plant Reactome R-ZMA-1119394

Part of: Cofactor biosyntheses